UDP-alpha-D-glucuronate biosynthesis in Drosophila busckii

Class: Nucleotide-sugar biosynthesis. Proteins placed by automatic annotation (unreviewed entries).

Sub-pathway: UDP-alpha-D-glucuronate from UDP-alpha-D-glucose
Step 1 of 1: UDP-glucose 6-dehydrogenase (EC 1.1.1.22). Genes: Dbus_chr3Lg923 (A0A0M4EZF1)
  UDP-alpha-D-glucose + 2 NAD(+) + H2O = UDP-alpha-D-glucuronate + 2 NADH + 3 H(+) [RHEA:23596]
